Lipoprotein biosynthesis (diacylglyceryl transfer) in Halovulum dunhuangense

Class: Protein modification. Proteins placed by automatic annotation (unreviewed entries).

Member: phosphatidylglycerol--prolipoprotein diacylglyceryl transferase (EC 2.5.1.145). Genes: lgt (HMH01_14415, A0A849L6A1)
  L-cysteinyl-[prolipoprotein] + a 1,2-diacyl-sn-glycero-3-phospho-(1'-sn-glycerol) = an S-1,2-diacyl-sn-glyceryl-L-cysteinyl-[prolipoprotein] + sn-glycerol 1-phosphate + H(+) [RHEA:56712]
